Organism: Sorghum bicolor
Source: SorghumCyc 1.0.1 (computationally predicted pathway/genome database)

Steps:
1. tetrahydrobiopterin + L-tyrosine + O2 => L-dopa + 4α-hydroxy-tetrahydrobiopterin (EC 1.14.16.2)
   no enzyme is linked to this step in the database
2. L-dopa => dopamine + CO2 (EC 4.1.1.28)
   no enzyme is linked to this step in the database
3. dopamine + O2 + L-ascorbate => H2O + L-dehydro-ascorbate + noradrenaline (EC 1.14.17.1)
   enzyme: membrane protein, putative, expressed, encoded by Sb03g031230.1 (SB03G031230.1), Sb03g042520.1 (SB03G042520.1), Sb03g042540.1 (SB03G042540.1), Sb01g044140.1 (SB01G044140.1), Sb01g044150.1 (SB01G044150.1), Sb01g044160.1 (SB01G044160.1), Sb01g044210.1 (SB01G044210.1), Sb02g029010.1 (SB02G029010.1), Sb02g029630.1 (SB02G029630.1), Sb02g032520.1 (SB02G032520.1), Sb10g025630.1 (SB10G025630.1), Sb09g027990.1 (SB09G027990.1), Sb07g026640.1 (SB07G026640.1), Sb06g021340.1 (SB06G021340.1)
4. S-adenosyl-L-methionine + noradrenaline => S-adenosyl-L-homocysteine + adrenaline (EC 2.1.1.28)
   no enzyme is linked to this step in the database

Genes (14): Sb03g031230.1, Sb03g042520.1, Sb03g042540.1, Sb01g044140.1, Sb01g044150.1, Sb01g044160.1, Sb01g044210.1, Sb02g029010.1, Sb02g029630.1, Sb02g032520.1, Sb10g025630.1, Sb09g027990.1, Sb07g026640.1, Sb06g021340.1

The pathway described above is: catecholamine biosynthesis

Identifier: PWY66-301
Synonyms: dopamine biosynthesis; noradrenaline biosynthesis; adrenaline biosynthesis
Pathway class: Hormones
Expected taxonomic range: Metazoa
Evidence: computational
